Cryptococcus neoformans var. grubii H99 (sysyboom/iCNG99): Vitamin B6 metabolism
Organism: Cryptococcus neoformans
26 reactions and 13 genes.

1. D-ribose 5-phosphate,D-glyceraldehyde 3-phosphate pyridoxal 5'-phosphate-lyase (glutamine-hydrolyzing) (R10089_c), EC 4.3.3.6
   L-Glutamine + D-Ribose 5-phosphate + D-Glyceraldehyde 3-phosphate => Pyridoxal phosphate + Orthophosphate + L-Glutamate + 3 H2O  (cytoplasm)
   Genes: CNAG_06908 or CNAG_07531
   Note: homology;annotation

2. pyridoxal-5'-phosphate phosphohydrolase (R00173_c), EC 3.1.3.74
   Pyridoxal phosphate + H2O => Pyridoxal + Orthophosphate  (cytoplasm)
   Genes: CNAG_03957 or CNAG_03949 or CNAG_04236
   Note: homology;annotation

3. ATP:pyridoxal 5'-phosphotransferase (R00174_c), EC 2.7.1.35
   Pyridoxal + ATP => Pyridoxal phosphate + H+ + ADP  (cytoplasm)
   Genes: CNAG_05200
   Note: homology;annotation

4. Pyridoxine:NADP+ 4-oxidoreductase (R01708_c), EC 1.1.1.65
   Pyridoxine + NADP+ <=> Pyridoxal + NADPH + H+  (cytoplasm)
   Genes: CNAG_00105 or CNAG_05534
   Note: homology;annotation

5. O-Phospho-4-hydroxy-L-threonine:2-oxoglutarate aminotransferase (R05085_c), EC 2.6.1.52
   O-Phospho-4-hydroxy-L-threonine + 2-Oxoglutarate <=> L-Glutamate + 2-Oxo-3-hydroxy-4-phosphobutanoate  (cytoplasm)
   Genes: CNAG_05398
   Note: homology;annotation

6. pyridoxine:oxygen oxidoreductase (deaminating) (R01711_c), EC 1.1.3.12, 1.4.3.5
   Pyridoxine + Oxygen => Pyridoxal + Hydrogen peroxide  (cytoplasm)
   Genes: CNAG_05440 or CNAG_04750 or CNAG_00920
   Note: homology;annotation

7. pyridoxamine-5'-phosphate:oxygen oxidoreductase (deaminating) (R00277_m), EC 1.4.3.5
   Pyridoxamine phosphate + Oxygen + H2O => Pyridoxal phosphate + Hydrogen peroxide + Ammonia  (mitochondria)
   Genes: CNAG_05440 or CNAG_04750 or CNAG_00920
   Note: homology;annotation

8. pyridoxine 5'-phosphate:oxygen oxidoreductase (R00278_m), EC 1.4.3.5
   Pyridoxine phosphate + Oxygen => Pyridoxal phosphate + Hydrogen peroxide  (mitochondria)
   Genes: CNAG_05440 or CNAG_04750 or CNAG_00920
   Note: homology;annotation

9. pyridoxamine:oxygen oxidoreductase (deaminating) (R01710_m), EC 1.4.3.5
   Pyridoxamine + Oxygen + H2O => Pyridoxal + Hydrogen peroxide + Ammonia  (mitochondria)
   Genes: CNAG_05440 or CNAG_04750 or CNAG_00920
   Note: homology;annotation

10. pyridoxine:oxygen oxidoreductase (deaminating) (R01711_m), EC 1.1.3.12, 1.4.3.5
   Pyridoxine + Oxygen => Pyridoxal + Hydrogen peroxide  (mitochondria)
   Genes: CNAG_05440 or CNAG_04750 or CNAG_00920
   Note: homology;annotation

11. pyridoxamine-5'-phosphate:oxygen oxidoreductase (deaminating) (R00277_n), EC 1.4.3.5
   Pyridoxamine phosphate + Oxygen + H2O => Pyridoxal phosphate + Hydrogen peroxide + Ammonia  (nucleus)
   Genes: CNAG_05440 or CNAG_04750 or CNAG_00920
   Note: homology;annotation

12. pyridoxal-5'-phosphate phosphohydrolase (R00173_n), EC 3.1.3.74
   Pyridoxal phosphate + H2O => Pyridoxal + Orthophosphate  (nucleus)
   Genes: CNAG_03957 or CNAG_03949 or CNAG_04236
   Note: homology;annotation

13. pyridoxine:oxygen oxidoreductase (deaminating) (R01711_n), EC 1.1.3.12, 1.4.3.5
   Pyridoxine + Oxygen => Pyridoxal + Hydrogen peroxide  (nucleus)
   Genes: CNAG_05440 or CNAG_04750 or CNAG_00920
   Note: homology;annotation

14. ATP:pyridoxine 5'-phosphotransferase (R01909_c), EC 2.7.1.35
   Pyridoxine + ATP => Pyridoxine phosphate + H+ + ADP  (cytoplasm)
   Genes: CNAG_05200
   Note: homology;annotation

15. pyridoxine 5'-phosphate:oxygen oxidoreductase (R00278_c), EC 1.4.3.5
   Pyridoxine phosphate + Oxygen => Pyridoxal phosphate + Hydrogen peroxide  (cytoplasm)
   Genes: CNAG_05440 or CNAG_04750 or CNAG_00920
   Note: homology;annotation

16. pyridoxine-5'-phosphate phosphohydrolase (R01911_c), EC 3.1.3.74
   Pyridoxine + Orthophosphate => Pyridoxine phosphate + H2O  (cytoplasm)
   Genes: CNAG_03957 or CNAG_03949 or CNAG_04236
   Note: homology;annotation

17. pyridoxine-5'-phosphate phosphohydrolase (R01911_n), EC 3.1.3.74
   Pyridoxine + Orthophosphate => Pyridoxine phosphate + H2O  (nucleus)
   Genes: CNAG_03957 or CNAG_03949 or CNAG_04236
   Note: homology;annotation

18. pyridoxine 5'-phosphate:oxygen oxidoreductase (R00278_n), EC 1.4.3.5
   Pyridoxine phosphate + Oxygen => Pyridoxal phosphate + Hydrogen peroxide  (nucleus)
   Genes: CNAG_05440 or CNAG_04750 or CNAG_00920
   Note: homology;annotation

19. pyridoxamine-5'-phosphate phosphohydrolase (R02494_n), EC 3.1.3.74
   Pyridoxamine phosphate + H2O => Pyridoxamine + Orthophosphate  (nucleus)
   Genes: CNAG_03957 or CNAG_03949 or CNAG_04236
   Note: homology;annotation

20. pyridoxamine:oxygen oxidoreductase (deaminating) (R01710_n), EC 1.4.3.5
   Pyridoxamine + Oxygen + H2O => Pyridoxal + Hydrogen peroxide + Ammonia  (nucleus)
   Genes: CNAG_05440 or CNAG_04750 or CNAG_00920
   Note: homology;annotation

21. O-Phospho-4-hydroxy-L-threonine phospho-lyase (adding water) (R05086_c), EC 4.2.3.1
   O-Phospho-4-hydroxy-L-threonine + H2O => Orthophosphate + 4-Hydroxy-L-threonine  (cytoplasm)
   Genes: CNAG_03612
   Note: homology;annotation

22. rxn05116 (R07406_c), EC 1.1.1.262
   2 H+ + 2-Amino-3-oxo-4-phosphonooxybutyrate => CO2 + 3-Amino-2-oxopropyl phosphate  (cytoplasm)
   Note: homology;merlin

23. pyridoxamine-5'-phosphate:oxygen oxidoreductase (deaminating) (R00277_c), EC 1.4.3.5
   Pyridoxamine phosphate + Oxygen + H2O => Pyridoxal phosphate + Hydrogen peroxide + Ammonia  (cytoplasm)
   Genes: CNAG_05440 or CNAG_04750 or CNAG_00920
   Note: homology;annotation

24. pyridoxamine:oxygen oxidoreductase (deaminating) (R01710_c), EC 1.4.3.5
   Pyridoxamine + Oxygen + H2O => Pyridoxal + Hydrogen peroxide + Ammonia  (cytoplasm)
   Genes: CNAG_05440 or CNAG_04750 or CNAG_00920
   Note: homology;annotation

25. ATP:pyridoxal 5'-phosphotransferase (R02493_c), EC 2.7.1.35
   Pyridoxamine + ATP => Pyridoxamine phosphate + H+ + ADP  (cytoplasm)
   Genes: CNAG_05200
   Note: homology;annotation

26. pyridoxamine-5'-phosphate phosphohydrolase (R02494_c), EC 3.1.3.74
   Pyridoxamine phosphate + H2O => Pyridoxamine + Orthophosphate  (cytoplasm)
   Genes: CNAG_03957 or CNAG_03949 or CNAG_04236
   Note: homology;annotation

Genes: CNAG_06908, CNAG_07531, CNAG_05440, CNAG_04750, CNAG_00920, CNAG_05398, CNAG_05200, CNAG_03957, CNAG_03949, CNAG_04236, CNAG_03612, CNAG_00105, CNAG_05534